Tetrahydrofolate interconversion in Danionella cerebrum

Class: One-carbon metabolism. Proteins placed by automatic annotation (unreviewed entries).

Member: glycine hydroxymethyltransferase (EC 2.1.2.1). Genes: DNTS_030050 (A0A553NJ56), DNTS_024082 (A0A553NK65)
  (6R)-5,10-methylene-5,6,7,8-tetrahydrofolate + glycine + H2O = (6S)-5,6,7,8-tetrahydrofolate + L-serine [RHEA:15481]
Member: methylenetetrahydrofolate reductase (NADPH) (EC 1.5.1.53); methylenetetrahydrofolate reductase [NAD(P)H] (EC 1.5.1.20). Genes: DNTS_015407 (A0A553R3T8)
  (6S)-5-methyl-5,6,7,8-tetrahydrofolate + NADP(+) = (6R)-5,10-methylene-5,6,7,8-tetrahydrofolate + NADPH + H(+) [RHEA:19817]
Member: methenyltetrahydrofolate cyclohydrolase (EC 3.5.4.9); formate--tetrahydrofolate ligase (EC 6.3.4.3). Genes: DNTS_030453 (A0A553MLW5)
  (6R)-5,10-methenyltetrahydrofolate + H2O = (6R)-10-formyltetrahydrofolate + H(+) [RHEA:23700]
  (6S)-5,6,7,8-tetrahydrofolate + formate + ATP = (6R)-10-formyltetrahydrofolate + ADP + phosphate [RHEA:20221]
Other members. Genes: DNTS_023962 (A0A553MV59), DNTS_030050 (A0A553NJ54)
